A KEGG organism pathway
Organism: Methylotenera mobilis (Prokaryotes > Bacteria > Betaproteobacteria > Methylotenera)
Genes are placed on KEGG's reference pathway by orthology. The organism may not use every step.

[Genes]
* Mmol_0798: Serine O-acetyltransferase [K00640; EC 2.3.1.30]
* Mmol_1670: serine O-acetyltransferase [K00640; EC 2.3.1.30]
* Mmol_1788: glycosyl transferase, WecB/TagA/CpsF family [K13657; EC 2.4.1.252]
* Mmol_1789: glycosyl transferase family 2 [K16556; EC 2.4.-.-]

The pathway described above: Exopolysaccharide biosynthesis - Methylotenera mobilis
KEGG pathway mmb00543
Class: Metabolism > Glycan biosynthesis and metabolism
